Carbohydrate-active enzymes of one genome, by CAZy family (JGI protein ids).
Glycoside Hydrolases (GH) in 161 proteins; GlycosylTransferases (GT) in 104 proteins; Polysaccharide Lyases (PL) in 8 proteins; Carbohydrate Esterases (CE) in 12 proteins; Auxiliary Activitys (AA) in 64 proteins; Carbohydrate-Binding Modules (CBM) in 42 proteins

GH2 (1): 2217796
GH3 (7): 2521125; 2235319; 2542766; 2376720; 2225178; 2546426; 1088139
GH5 (9): 2354350; 2374527; 2437940; 2342402; 363313; 2236309; 2506002; 2216070; 2368204
GH9 (1): 267476
GH13 (4): 2503396; 2376323; 1015250; 2341599
GH13+CBM20 (3): 2315853; 2506673; 2611131
GH13+GH133 (2): 2575834; 2603437
GH13+GT5 (1): 2671195
GH15 (4): 2658629; 2310668; 2352381; 2655905
GH15+CBM20 (1): 2215436
GH16 (23): 2287093; 2524768; 2503322; 2519606; 2227352; 2225444; 2578835; 2522813; 2224033; 2213785; 2434178; 2381577; 2219357; 2524769; 2222983; 2634032; 2389165; 2385023; 1760796; 134552; 2609946; 195487; 2508409
GH17 (4): 2439446; 2562393; 2282109; 2328973
GH18 (10): 2506969; 699963; 58329; 2653533; 2217399; 1034593; 1189358; 2222839; 2224809; 1034689
GH18+CBM5 (1): 2506876
GH20 (9): 2295187; 2516454; 2520306; 2260356; 2517175; 82461; 2521103; 1575099; 1575235
GH23 (2): 2212789; 2507140
GH25 (6): 2261909; 2673793; 1946163; 2517608; 308495; 1402603
GH27 (2): 2282321; 2670771
GH31 (5): 125424; 2454292; 2573570; 2510415; 2417437
GH35 (1): 2539664
GH37 (5): 1990157; 2528907; 2521803; 2315705; 2357257
GH38 (1): 2391254
GH45 (9): 1208014; 2289776; 2315827; 311145; 2212672; 2313405; 2257838; 218154; 2320522
GH47 (8): 2355835; 2571026; 2657088; 1388274; 2286865; 2221596; 2355807; 2404057
GH63 (1): 2390281
GH71 (1): 2516570
GH72+CBM43 (1): 2351976
GH79 (5): 2537237; 2455781; 1204515; 495157; 2494184
GH85 (1): 2382216
GH88 (2): 478332; 2229214
GH92 (5): 2446199; 2502589; 2230891; 2277810; 2230540
GH128 (1): 2672007
GH152 (4): 2238613; 1935390; 2507143; 41300
GH195 (2): 2515354; 2526289
GHnc (16): 288395; 17906; 1404067; 2512052; 2400917; 70655; 2387587; 2433258; 41391; 165716; 2669705; 930970; 2315240; 2678675; 2226166; 2512074
GT1 (4): 2503137; 2538802; 986243; 2284514
GT2 (27): 2502737; 2516505; 2504402; 2473430; 1315269; 2505130; 2218252; 2611159; 2312921; 2516503; 2254657; 2473433; 2219537; 2509883; 1315276; 2507720; 2312923; 2509294; 2611263; 2639176; 2346011; 2348812; 2658053; 2190418; 2354062; 2334654; 85318
GT3 (2): 2680257; 2680022
GT4 (5): 2389697; 2383336; 2540333; 2223525; 2417137
GT8 (10): 2512915; 2296516; 2519803; 2236405; 2260089; 2516189; 2213645; 2311584; 2672706; 1958026
GT15 (9): 2513940; 2215793; 2342490; 1388986; 182205; 378637; 1271912; 2508489; 1388266
GT20 (6): 2532592; 2183128; 2376657; 2395746; 2657190; 2381448
GT21 (3): 2256065; 1464245; 1464593
GT22 (3): 2334683; 251437; 2507033
GT24 (2): 2264354; 2412915
GT31 (1): 2333941
GT32 (1): 2540678
GT33 (2): 1813982; 1814018
GT35 (1): 2263540
GT39 (3): 2382096; 2353760; 2343928
GT48 (9): 2526697; 2230587; 2342377; 2526698; 2573836; 2656437; 2322191; 2658362; 2322727
GT49 (1): 1354682
GT50 (1): 2503837
GT57 (2): 2504573; 2215020
GT58 (1): 2342095
GT59 (1): 2335189
GT66 (1): 2354131
GT69 (1): 2514426
GT76 (1): 2502566
GT90 (1): 2346091
GTnc (5): 1811174; 842665; 2552682; 2542512; 1532628
PL8 (1): 2336834
PL14 (3): 2538893; 2292791; 2318950
PL35 (1): 2337061
PL38 (3): 2647375; 2237863; 2647385
CE4 (10): 2283456; 2388529; 2508504; 2506649; 2415218; 2508938; 1674323; 2220299; 2388533; 2286337
CE9 (1): 2507225
CEnc (1): 2217372
AA1 (21): 2224180; 2227198; 2315205; 2533136; 1958955; 2219128; 2599296; 880156; 2174298; 2533138; 2235459; 2293726; 2587338; 2505127; 2219468; 530670; 2611804; 2402900; 819705; 2218670; 2523072
AA2 (4): 2330430; 2511840; 2309606; 61157
AA3 (26): 2616628; 1559871; 1371641; 2676043; 2676036; 2521420; 2395426; 2655791; 2391777; 2678315; 1125845; 2519034; 2521430; 1918692; 1559966; 2552710; 2507485; 2596250; 2222281; 2523572; 1918440; 2569687; 1560109; 1124596; 2521417; 2609512
AA5 (10): 2315430; 774110; 303152; 2672522; 2569557; 2220173; 15394; 2507652; 2259798; 659186
AA6 (1): 2425797
AA9 (1): 231048
AA14 (1): 2506003
CBM12 (2): 2511957; 2514245
CBM13 (11): 445396; 916809; 1325202; 2473618; 2222124; 1013162; 445856; 2224566; 1325510; 2606545; 2222071
CBM21 (4): 2680169; 2649933; 1061031; 551101
CBM48 (2): 644813; 699214
CBM48+GH13 (1): 2504311
CBM50 (2): 2337205; 63408
CBM50+CBM50 (13): 2523624; 2332776; 2677335; 2429952; 2559650; 1566310; 1563714; 2300489; 552395; 2312981; 2523625; 2553910; 2360945
CBMnc (1): 2443888

Name of this entry: Lactarius deliciosus 48 v1.0 (Lacdel1).